One subsystem of AGORA2 Fusobacterium necrogenes NCTC10723, a genome-scale metabolic model of Fusobacterium necrogenes NCTC10723, version 2.01: 9 reactions and 6 genes.

1. acyl-CoA dehydrogenase (Isobutiryl-CoA), EC 1.3.8.1
   2 isobutyryl-CoA(4-) + O2 → 2 2-Methylprop-2-enoyl-CoA + 2 H2O  (cytosol)
   Genes: Fusobacterium_necrogenes_NCTC10723__.RAST.CDS.1294 or Fusobacterium_necrogenes_NCTC10723__.RAST.CDS.207 or Fusobacterium_necrogenes_NCTC10723__.RAST.CDS.265

2. 3 hydroxyisobutyrate dehydrogenase, EC 1.1.1.31
   3-hydroxy-2-methylpropanoate + NAD+ → 2-methyl-3-oxopropanoate + H+ + NADH  (cytosol)
   Genes: Fusobacterium_necrogenes_NCTC10723__.RAST.CDS.955

3. Isoleucine Transaminase, EC 2.6.1.42
   2-Oxoglutarate + L-isoleucine ⇌ 3-methyl-2-oxopentanoate + L-glutamate  (cytosol)
   Genes: Fusobacterium_necrogenes_NCTC10723__.RAST.CDS.910

4. 2-oxoisovalerate dehydrogenase (acylating; 3-methyl-2-oxopentanoate), EC 1.2.1.25
   3-methyl-2-oxopentanoate + CoA + NAD+ → 2-methylbutanoyl-CoA(4-) + CO2 + NADH  (cytosol)

5. (S)-2-methylbutanoyl-CoA:oxygen 2,3-oxidoreductase, EC 1.3.8.1
   2 2-methylbutanoyl-CoA(4-) + O2 → 2 2-methylcrotonoyl-CoA(4-) + 2 H2O  (cytosol)
   Genes: Fusobacterium_necrogenes_NCTC10723__.RAST.CDS.265 or Fusobacterium_necrogenes_NCTC10723__.RAST.CDS.1294 or Fusobacterium_necrogenes_NCTC10723__.RAST.CDS.207

6. Leucine Transaminase, EC 2.6.1.42, 2.6.1.6, 2.6.1.67
   2-Oxoglutarate + L-leucine ⇌ 4-methyl-2-oxopentanoate + L-glutamate  (cytosol)
   Genes: Fusobacterium_necrogenes_NCTC10723__.RAST.CDS.910

7. 2-oxoisovalerate dehydrogenase (acylating; 4-methyl-2-oxopentaoate), EC 1.2.1.25
   4-methyl-2-oxopentanoate + CoA + NAD+ ⇌ CO2 + Isovaleryl-CoA + NADH  (cytosol)

8. Valine Transaminase, EC 2.6.1.42, 2.6.1.6
   2-Oxoglutarate + L-valine ⇌ 3-methyl-2-oxobutanoate + L-glutamate  (cytosol)
   Genes: Fusobacterium_necrogenes_NCTC10723__.RAST.CDS.910

9. 2-Methylacetyl-CoA thiolase, EC 2.3.1.16
   2-methylacetoacetyl-CoA(4-) + CoA → Acetyl-CoA + Propanoyl-CoA  (cytosol)
   Genes: Fusobacterium_necrogenes_NCTC10723__.RAST.CDS.953

Subsystem: Valine, leucine, and isoleucine metabolism